One subsystem of Gut microbiome atlas model msp_1484, a genome-scale metabolic model of unclassified Clostridiales 6 (metagenomic species pangenome msp_1484): 3 reactions.
The model file names no subsystems; reactions are grouped by the subsystem or pathway that their identifiers have in BiGG, VMH, KEGG or MetaCyc, so a group may be only a fragment of its pathway.

1. L-Alanine racemase, EC 5.1.1.1
   L-Alanine <-> D-Alanine  (cytosol)

2. D-Alanine:2-oxoglutarate aminotransferase, EC 2.6.1.21
   2-Oxoglutarate + D-Alanine <-> Pyruvate + D-Glutamate  (cytosol)

3. D-AlanineD-Alanine ligase (ADP-forming), EC 6.3.2.4
   ATP + 2 D-Alanine -> ADP + Phosphate + H+ + Ala-Ala  (cytosol)

Subsystem: D-Alanine metabolism